Pathway: Lysine degradation - Candidatus Cardinium hertigii
KEGG pathway cher00310
Organism: Candidatus Cardinium hertigii (Prokaryotes > Bacteria > Bacteroidota > Cardinium)
Genes are placed on KEGG's reference pathway by orthology. The organism may not use every step.
Class: Metabolism > Amino acid metabolism

Reactions
* [Dihydrolipoyllysine-residue succinyltransferase] S-glutaryldihydrolipoyllysine => Glutaryl-CoA. Glutaryl-CoA + Enzyme N6-(dihydrolipoyl)lysine <=> CoA + [Dihydrolipoyllysine-residue succinyltransferase] S-glutaryldihydrolipoyllysine (R02571, EC 2.3.1.61). Catalysed by 2-oxoglutarate dehydrogenase E2 component (dihydrolipoamide succinyltransferase): pdhC_2 (DK880_00752).
* Enzyme N6-(dihydrolipoyl)lysine => Enzyme N6-(lipoyl)lysine. Enzyme N6-(dihydrolipoyl)lysine + NAD+ <=> Enzyme N6-(lipoyl)lysine + NADH + H+ (R07618, EC 1.8.1.4). Catalysed by dihydrolipoyl dehydrogenase: lpd (DK880_00780).
